Clusters of the STRING functional association network
Organism: Arabidopsis thaliana

Mixed, incl. GDSL esterase/lipase GLIP1-5/GLL25, and Phospholipase A1 PLIP1/2/3, chloroplastic: ARAB-1, PLIP1, WDL1, F3I17.10, F9P14.11, LTL1, F1K23.16, T28P6.3, GLIP2, GLIP3, F19G14.22
Mixed, incl. Phospholipase A1 PLIP1/2/3, chloroplastic, and Negative regulation of auxin mediated signaling pathway: ARAB-1, PLIP1, WDL1, LTL1, T28P6.3, GLIP2
Mixed, incl. BTB/POZ domain, and GDSL esterase/lipase GLIP1-5/GLL25: MGN6.6, F5O24.10, K18I23.2, MQO24.4, K24G6.13, MZF18.3, GLIP4
GDSL-like Lipase/Acylhydrolase: T9D9.3, F1K23.25, F2H17.6-2, F9K23.12, GDL90_ARATH, F1K23.19, T21E2.10, K24A2.4, F3C11.9, F28C11.13
GDSL-like Lipase/Acylhydrolase: GDL90_ARATH, F1K23.19, T21E2.10, K24A2.4, F3C11.9
Mixed, incl. Protein of unknown function DUF1005, and GEM-like protein: T27I1.4, CHX16, JAL11, F5J6.6, F21J6.107, F23E12.120, ATL50, KIN7J, K15I22.15, MKD15.23, MKD15.22, PER4, ASG1, Q9LJM6_ARATH, F2J10.8, NAC006, F21E1.1, EXLA3, F17I23.10, F28J7.28, EXL5-2, CHAT, EXLA2
Mixed, incl. Protein of unknown function DUF1005, and Green leaf volatile biosynthetic process: T27I1.4, CHX16, JAL11, F21J6.107, K15I22.15, MKD15.23, PER4, Q9LJM6_ARATH, F2J10.8, NAC006, F21E1.1, F17I23.10, F28J7.28, EXL5-2, CHAT
Mixed, incl. Proteolipid membrane potential modulator, and GEM-like protein: CHX16, JAL11, MKD15.23, PER4, F21E1.1, F17I23.10
Mixed, incl. Protein of unknown function DUF1005, and Protein of unknown function (DUF3339): T27I1.4, F21J6.107, K15I22.15, Q9LJM6_ARATH, F2J10.8, F28J7.28, EXL5-2
Mixed, incl. Protein of unknown function DUF1005, and Major pollen allergen Lol pI: ATL50, KIN7J, ASG1, EXLA3, EXLA2
Mixed, incl. PADRE domain, and PDDEXK-like family of unknown function: SAUR6, HSPRO2, AGAA.5, T9D9.4, PLP2, OFUT20, Q1PDX4_ARATH, Q29Q07_ARATH, At17.1, T5K18.210, F27L4.13, K22F20.80, F9H16.19, Q8GY70_ARATH, Q8LCF4_ARATH, AP22.53, F2J7.13, F28P5.12, F13N6.17, F12A4.5, F14G6.20, RZPF34, MPH15.15, MPF21.10, MNJ8.2, MIK19.14, K9I9.19, K1F13.26, MQB2.22, NAC090, F3H9.15, F15H18.19, T10B6_10, RAP2-13, F10K1.30, F28N24.12, F14M2.15, ERF022, F8F6_100, F21F14.90, T17B22.3, ERF012, F23N11.1, F28O16.3, F21O3.6, F15H11.21, F18B3.80, F11A17.11, T5C23.130, F13O11.2, T2K10.6
PADRE domain: AGAA.5, T9D9.4, PLP2, Q1PDX4_ARATH, At17.1, F27L4.13, K22F20.80, F9H16.19, Q8GY70_ARATH, Q8LCF4_ARATH, AP22.53, MPF21.10, MNJ8.2, MIK19.14, K9I9.19, K1F13.26, MQB2.22, F3H9.15, F15H18.19, T10B6_10, F10K1.30, F28N24.12, F8F6_100, F21F14.90, T17B22.3, F28O16.3, F15H11.21, F18B3.80, T5C23.130, F13O11.2, T2K10.6
PADRE domain: AGAA.5, T9D9.4, Q1PDX4_ARATH, At17.1, F27L4.13, K22F20.80, F9H16.19, Q8GY70_ARATH, AP22.53, MPF21.10, K9I9.19, MQB2.22, F3H9.15, F15H18.19, T10B6_10, F10K1.30, F28N24.12, F8F6_100, F21F14.90, T17B22.3, F28O16.3, F15H11.21, F18B3.80, F13O11.2, T2K10.6
PADRE domain: T9D9.4, At17.1, K22F20.80, F9H16.19, Q8GY70_ARATH, AP22.53, F3H9.15, T10B6_10, F10K1.30, F8F6_100, F21F14.90, T17B22.3, F18B3.80, T2K10.6
PADRE domain: At17.1, F9H16.19, F3H9.15, T10B6_10, F10K1.30, F8F6_100, F21F14.90, F18B3.80
PADRE domain: T9D9.4, Q8GY70_ARATH, AP22.53, T17B22.3, T2K10.6
PADRE domain: Q1PDX4_ARATH, F27L4.13, MQB2.22, F15H18.19, F28O16.3, F15H11.21, F13O11.2
Mostly uncharacterized, incl. Hs1pro-1 N-terminus, and Cellular response to freezing: SAUR6, HSPRO2, OFUT20, Q29Q07_ARATH, T5K18.210, F2J7.13, F12A4.5, F14G6.20, RZPF34, MPH15.15, NAC090, F14M2.15, ERF022, ERF012, F21O3.6, F11A17.11
Mixed, incl. Hs1pro-1 N-terminus, and PDDEXK-like family of unknown function: HSPRO2, OFUT20, F2J7.13, F14G6.20, F21O3.6
Mixed, incl. Protein of unknown function DUF761, plant, and Auxin responsive protein: SAUR6, Q29Q07_ARATH, T5K18.210, MPH15.15, F11A17.11
Mixed, incl. Protein of unknown function (DUF1645), and Domain unknown function DUF295: DUF2, F13I13.5, Dl4080c, CML8, T10I14.10, F17O7.4, F1N20.130, T14N5.3, F20B18.40, T14N5.4, T2H7.4, Q6DR30_ARATH, F16F14.15, F20B18.30, TBL3, MRB17.6, MDK4.14, MCO15.10, MXC20.17, MXC20.16, MQB2.9, K8K14.12, F12K22.16, T9L3.30, Q9LID3_ARATH, Q9LK89_ARATH, F24B18.7, F12E4.130, F26K9_60, T14E10_120, UCL1, DTX4, DTX1, F16F14.20, F16F14.21, PERK7, F9O13.1, DUF1
Mixed, incl. Domain unknown function DUF295, and PCH1: DUF2, Dl4080c, T10I14.10, F1N20.130, F20B18.40, T2H7.4, F16F14.15, F20B18.30, MRB17.6, MDK4.14, MCO15.10, MXC20.17, MXC20.16, K8K14.12, F12K22.16, Q9LID3_ARATH, F24B18.7, F12E4.130, UCL1, DTX4, DTX1, F16F14.20, F16F14.21
Domain unknown function DUF295, and F-box protein At3g18720-like: DUF2, Dl4080c, T10I14.10, F1N20.130, F20B18.40, T2H7.4, F20B18.30, MRB17.6, MDK4.14, MCO15.10, MXC20.17, MXC20.16, F12K22.16, F12E4.130, UCL1, DTX4, F16F14.20
Domain unknown function DUF295, and F-box protein At3g18720-like: DUF2, T10I14.10, F1N20.130, T2H7.4, F20B18.30, MRB17.6, MDK4.14, MCO15.10, F12K22.16, F12E4.130, UCL1, F16F14.20
Mixed, incl. F-box protein At3g18720-like, and Quinoprotein amine dehydrogenase, beta chain-like: DUF2, T10I14.10, F20B18.30, MDK4.14, MCO15.10, F12K22.16, F16F14.20
Protein of unknown function (DUF1645), and PDDEXK-like family of unknown function: F13I13.5, CML8, F17O7.4, T14N5.3, T14N5.4, Q6DR30_ARATH, TBL3, MQB2.9, T9L3.30, Q9LK89_ARATH, F26K9_60, T14E10_120, PERK7, F9O13.1, DUF1
Protein of unknown function (DUF1645), and Proline-rich receptor-like protein kinase PERK1-13-like: Q6DR30_ARATH, MQB2.9, Q9LK89_ARATH, F26K9_60, PERK7
PDDEXK-like family of unknown function, and Xylan O-acetyltransferase activity: F13I13.5, T14N5.4, TBL3, T14E10_120, DUF1
Mixed, incl. Chloroplast relocation, and Protein spinster-like: MEE15, F10A5.7, F4IIS6_ARATH, T9I22.17, T7B11.14, K5J14.1, PMIR1, C7A10.570, BLUS1, WEB1, PHOT1, T32F12.26, F25P12, MLP1, T10F20.1, PATL3, RPT2, F28G11.8, F1N19.22, PMIR2, Q84JA7_ARATH, PKS3, F9L1.29, T10F20.2, MPN9.19, TOM2AH3, F11F8.4, RZF1, F18D22.5, PMI1, CAR2, JAC1, T1G12.1, PMI15, CHI2, T12B11.9, MNF13.60, RPT3, MES14, T5K6.80, PKS4, CHUP1, F15L12.1, Q9LU25_ARATH, KIN14A, T12H1.15, T1G12.2, AHA5, PKS1, F8K7.8, GRDP1, T20P8.14
Mixed, incl. Chloroplast relocation, and Protein PHYTOCHROME KINASE SUBSTRATE: F4IIS6_ARATH, PMIR1, BLUS1, WEB1, PHOT1, F25P12, MLP1, T10F20.1, PATL3, RPT2, F28G11.8, PMIR2, Q84JA7_ARATH, PKS3, F9L1.29, MPN9.19, TOM2AH3, RZF1, PMI1, CAR2, JAC1, PMI15, CHI2, MNF13.60, RPT3, MES14, T5K6.80, PKS4, CHUP1, KIN14A, T12H1.15, AHA5, PKS1, F8K7.8, GRDP1
Mixed, incl. Chloroplast relocation, and Protein PHYTOCHROME KINASE SUBSTRATE: PMIR1, BLUS1, WEB1, PHOT1, RPT2, F28G11.8, PMIR2, Q84JA7_ARATH, PKS3, F9L1.29, PMI1, JAC1, PMI15, MNF13.60, RPT3, PKS4, CHUP1, KIN14A, AHA5, PKS1, F8K7.8
Protein PLASTID MOVEMENT IMPAIRED 1-like, and Chloroplast relocation: PMIR1, WEB1, F28G11.8, PMIR2, F9L1.29, PMI1, JAC1, PMI15, MNF13.60, CHUP1, KIN14A, F8K7.8
Mixed, incl. Nuclear migration along microfilament, and Vesicle uncoating: PMIR1, WEB1, F28G11.8, PMI1, JAC1, CHUP1, KIN14A
Protein of unknown function DUF760, and Uncharacterized ACR, COG1678: MZF18.6, T26J12.19, F14M2.10, EX1, F24D7.19, F3C3.6, F2G14.90, T1N15.6, Q9LS71_ARATH, MNB8.2
Mixed, incl. Regulation of anion channel activity by blue light, and Protein PHYTOCHROME KINASE SUBSTRATE: BLUS1, PHOT1, RPT2, AHA5, PKS1
Mixed, incl. Regulation of proline metabolic process, and Chalcone--flavonone isomerase: F4IIS6_ARATH, F25P12, MLP1, T10F20.1, PATL3, MPN9.19, TOM2AH3, RZF1, CAR2, CHI2, MES14, T5K6.80, GRDP1
Protein of unknown function DUF760, and Uncharacterized ACR, COG1678: MZF18.6, F24D7.19, T1N15.6, Q9LS71_ARATH, MNB8.2
Mixed, incl. Ion channel regulatory protein, UNC-93, and Tetraspanin/Peripherin: F25P12, MLP1, T10F20.1, TOM2AH3, MES14
Mixed, incl. Protein spinster-like, and Ion channel regulatory protein, UNC-93: MEE15, F10A5.7, T9I22.17, T7B11.14, K5J14.1, C7A10.570, T32F12.26, F1N19.22, T10F20.2, F11F8.4, F18D22.5, T1G12.1, T12B11.9, F15L12.1, T1G12.2, T20P8.14
Mixed, incl. Protein spinster-like, and Ion channel regulatory protein, UNC-93: T9I22.17, C7A10.570, F1N19.22, T10F20.2, F11F8.4, F18D22.5, T1G12.1, T12B11.9, F15L12.1, T1G12.2, T20P8.14
